Clusters of the STRING functional association network
Organism: Streptomyces hygroscopicus subsp. hygroscopicus

Protein serine/threonine phosphatase activity, and Anti-sigma factor antagonist activity: SHXM_01445, SHXM_01668, SHXM_02114, SHXM_07842, SHXM_06782, SHXM_06783, SHXM_06788, SHXM_06910, SHXM_06152, SHXM_06178, SHXM_06236, SHXM_02872, SHXM_07608, GCA_001553435_02113, GCA_001553435_02478, SHXM_02590, SHXM_04129, SHXM_01186, GCA_001553435_03244, GCA_001553435_03281, GCA_001553435_03367, SHXM_07268, SHXM_07438, SHXM_03829, SHXM_04992, GCA_001553435_04271, SHXM_04537, SHXM_05197, SHXM_05143, SHXM_07020, SHXM_04764, GCA_001553435_06035, GCA_001553435_06334, SHXM_05802, GCA_001553435_07126, SHXM_04445, SHXM_01260, GCA_001553435_07715, GCA_001553435_07777
Protein serine/threonine phosphatase activity, and STAS domain: SHXM_01445, SHXM_07842, SHXM_06782, SHXM_06783, SHXM_06788, SHXM_06910, SHXM_06178, SHXM_06236, SHXM_02872, GCA_001553435_02113, GCA_001553435_02478, SHXM_02590, SHXM_04129, SHXM_01186, GCA_001553435_03244, SHXM_07268, SHXM_07438, SHXM_03829, SHXM_04992, GCA_001553435_04271, SHXM_05143, SHXM_04764, GCA_001553435_06035, GCA_001553435_06334, SHXM_05802, GCA_001553435_07126, SHXM_04445, SHXM_01260, GCA_001553435_07715, GCA_001553435_07777
Anti-sigma factor antagonist activity, and Protein serine/threonine phosphatase activity: SHXM_01445, SHXM_07842, SHXM_06782, SHXM_06783, SHXM_06788, SHXM_06910, SHXM_06178, SHXM_06236, SHXM_02872, GCA_001553435_02478, SHXM_02590, SHXM_01186, GCA_001553435_03244, SHXM_07268, SHXM_07438, SHXM_04992, GCA_001553435_04271, SHXM_05143, SHXM_04764, GCA_001553435_06035, GCA_001553435_06334, GCA_001553435_07126, SHXM_04445
STAS domain, and Protein serine/threonine phosphatase activity: SHXM_01445, SHXM_07842, SHXM_06782, SHXM_06788, SHXM_06910, SHXM_06178, SHXM_02872, GCA_001553435_02478, GCA_001553435_03244, SHXM_07268, SHXM_04992, GCA_001553435_04271, SHXM_05143, SHXM_04764, GCA_001553435_06035, GCA_001553435_06334, GCA_001553435_07126
STAS domain, and PAS domain: SHXM_07842, SHXM_06782, SHXM_06788, SHXM_06178, SHXM_02872, GCA_001553435_02478, GCA_001553435_03244, SHXM_07268, SHXM_04992, SHXM_04764, GCA_001553435_06035, GCA_001553435_06334
Anti-sigma factor antagonist, and PAS fold: SHXM_07842, SHXM_06178, GCA_001553435_03244, SHXM_07268, SHXM_04992, SHXM_04764
Sigma factor antagonist activity, and Protein serine/threonine phosphatase activity: SHXM_01668, SHXM_07608, GCA_001553435_03367, SHXM_05197, SHXM_07020
Biosynthesis of vancomycin group antibiotics: GCA_001553435_04371, SHXM_00150, GCA_001553435_07996, GCA_001553435_07997, GCA_001553435_07998
STAS domain, and Initiation factor: SHXM_06113, SHXM_06114, SHXM_06115, SHXM_06116, SHXM_06117
Mixed, incl. Methyltransferase small domain, and Inorganic diphosphatase activity: SHXM_05267, SHXM_05266, SHXM_05265, hppA, SHXM_05262, GCA_001553435_04598
RNA polymerase sigma-B/F/G type, and Adenosine to inosine editing: SHXM_05347, tadA, SHXM_05353, SHXM_05354, SHXM_05355
Mixed, incl. Zn-finger in ubiquitin-hydrolases and other protein, and Sodium: SHXM_06770, SHXM_06771, SHXM_06772, SHXM_06773, SHXM_06774, GCA_001553435_03689
Histidine kinase, and Helix_turn_helix, Lux Regulon: SHXM_01569, SHXM_01571, GCA_001553435_00303, GCA_001553435_00304, GCA_001553435_01259, GCA_001553435_01260, SHXM_06397, SHXM_06414, SHXM_05721, SHXM_05720, SHXM_05559, GCA_001553435_02403, GCA_001553435_02965, GCA_001553435_02966, SHXM_03359, SHXM_03360, SHXM_03361, SHXM_06038, SHXM_06037, SHXM_06036, SHXM_04971, SHXM_00743, SHXM_00744, SHXM_05164, SHXM_05163, GCA_001553435_04670, GCA_001553435_04672, SHXM_03967, SHXM_03966, SHXM_08498, SHXM_08494, SHXM_03705, SHXM_03704, SHXM_09859, GCA_001553435_06118, GCA_001553435_06119, GCA_001553435_06120, SHXM_05326, SHXM_05327, SHXM_04345, SHXM_04346, SHXM_03758, SHXM_03754, SHXM_04712, SHXM_07486, GCA_001553435_08130, GCA_001553435_08212
Histidine kinase, and Helix_turn_helix, Lux Regulon: SHXM_01569, SHXM_01571, GCA_001553435_00303, GCA_001553435_00304, GCA_001553435_01259, GCA_001553435_01260, SHXM_06397, SHXM_05721, SHXM_05720, SHXM_05559, GCA_001553435_02403, GCA_001553435_02965, GCA_001553435_02966, SHXM_06038, SHXM_06037, SHXM_06036, SHXM_04971, SHXM_00743, SHXM_00744, SHXM_05164, SHXM_05163, GCA_001553435_04670, GCA_001553435_04672, SHXM_03967, SHXM_03966, SHXM_08498, SHXM_08494, SHXM_03705, SHXM_03704, SHXM_09859, GCA_001553435_06118, GCA_001553435_06119, GCA_001553435_06120, SHXM_05326, SHXM_05327, SHXM_04345, SHXM_04346, SHXM_03758, SHXM_03754, SHXM_04712, SHXM_07486, GCA_001553435_08130
Histidine kinase, and Transcription regulator LuxR, C-terminal: SHXM_01569, SHXM_01571, GCA_001553435_00303, GCA_001553435_00304, GCA_001553435_01259, GCA_001553435_01260, SHXM_06397, SHXM_05721, SHXM_05720, SHXM_05559, GCA_001553435_02403, GCA_001553435_02965, GCA_001553435_02966, SHXM_06038, SHXM_06037, SHXM_06036, SHXM_04971, SHXM_00743, SHXM_00744, SHXM_05164, SHXM_05163, SHXM_03967, SHXM_03966, SHXM_08498, SHXM_08494, SHXM_03705, SHXM_03704, SHXM_09859, SHXM_05326, SHXM_05327, SHXM_04345, SHXM_04346, SHXM_03758, SHXM_03754, SHXM_07486, GCA_001553435_08130
Putative sensor, and Helix_turn_helix, Lux Regulon: GCA_001553435_01259, GCA_001553435_01260, GCA_001553435_02965, GCA_001553435_02966, SHXM_06038, SHXM_06037, SHXM_06036, SHXM_05164, SHXM_05163, SHXM_03967, SHXM_03966, SHXM_03705, SHXM_03704, SHXM_05326, SHXM_05327, SHXM_03758, SHXM_03754
Putative sensor, and Transcription regulator LuxR, C-terminal: GCA_001553435_02965, GCA_001553435_02966, SHXM_06038, SHXM_06037, SHXM_06036, SHXM_03967, SHXM_03966, SHXM_03705, SHXM_03704, SHXM_05326, SHXM_05327
Putative sensor, and Helix_turn_helix, Lux Regulon: GCA_001553435_02965, GCA_001553435_02966, SHXM_06038, SHXM_06037, SHXM_06036
Mixed, incl. Kynurenine formamidase superfamily, and Estradiol 17-beta-dehydrogenase activity: SHXM_06179, SHXM_06180, SHXM_06181, SHXM_06182, GCA_001553435_01716
Mixed, incl. Nitric oxide binding, and Signal transduction histidine kinase, ChrS: SHXM_01569, SHXM_01571, SHXM_06397, SHXM_05559, GCA_001553435_02403, SHXM_04971, SHXM_00743, SHXM_00744, SHXM_08498, SHXM_08494, SHXM_09859, SHXM_04345, SHXM_04346, SHXM_07486, GCA_001553435_08130
Nitric oxide binding, and Transcription regulator LuxR, C-terminal: SHXM_01569, SHXM_01571, SHXM_06397, SHXM_05559, SHXM_04971, SHXM_08494, SHXM_09859, SHXM_07486
Mixed, incl. Signal transduction histidine kinase, ChrS, and Nitric oxide binding: GCA_001553435_02403, SHXM_08498, SHXM_04345, SHXM_04346, GCA_001553435_08130
Mostly uncharacterized, incl. ABC-2 family transporter protein, and ABC-2 type transporter: SHXM_06645, SHXM_06646, SHXM_06647, SHXM_06648, SHXM_05738, GCA_001553435_07083, GCA_001553435_07084, GCA_001553435_07085, SHXM_03872, SHXM_04484, SHXM_04485
Transcription regulator LuxR, C-terminal, and Histidine kinase: SHXM_05738, GCA_001553435_07083, SHXM_03872, SHXM_04484, SHXM_04485
Acid phosphatase homologues, and Transcription regulator LuxR, C-terminal: SHXM_05219, SHXM_05218, SHXM_05217, SHXM_05216, SHXM_05214
Mixed, incl. Ribosomal RNA adenine dimethylase, and Protein of unknown function DUF1023: SHXM_04411, SHXM_04412, SHXM_04413, SHXM_04414, GCA_001553435_06330
Mixed, incl. Acetyltransferase (GNAT) domain, and CAAX-box protein maturation: SHXM_05229, GCA_001553435_08088, GCA_001553435_08089, GCA_001553435_08090, GCA_001553435_08091
Mixed, incl. FAD binding domain, and Alpha/beta hydrolase family: GCA_001553435_02968, GCA_001553435_02969, GCA_001553435_02970, GCA_001553435_02971, GCA_001553435_02972, GCA_001553435_02973
Mixed, incl. PspC domain, and Protein of unknown function DUF1707: GCA_001553435_00597, SHXM_06566, SHXM_06567, SHXM_06568, SHXM_06574, whiB, SHXM_05449, SHXM_04974, SHXM_04973, SHXM_04972, SHXM_04566, SHXM_03709, SHXM_03708, SHXM_03707, SHXM_03706, SHXM_04855
PspC domain, and Protein of unknown function DUF1707: SHXM_05449, SHXM_04974, SHXM_04972, SHXM_04566, SHXM_03707, SHXM_04855
Mixed, incl. Protein of unknown function DUF1707, and Protein of unknown function (DUF402): SHXM_06566, SHXM_06567, SHXM_06568, SHXM_06574, whiB
Cytochrome complex, and ABC transporter transmembrane region: SHXM_05437, SHXM_05436, GCA_001553435_02261, SHXM_05434, GCA_001553435_03242, GCA_001553435_03243
Mixed, incl. Cell wall, and Immunoglobulin-like fold: SHXM_04759, SHXM_04760, SHXM_04761, SHXM_04762, SHXM_04763
P-type ion transporter activity, and Domain of unknown function (DUF4118): SHXM_07369, SHXM_07370, kdpC, kdpB, kdpA, SHXM_05656, GCA_001553435_06643, kdpA-2, GCA_001553435_06645, GCA_001553435_06646, GCA_001553435_06647
Potassium transport, and Domain of unknown function (DUF4118): SHXM_07369, SHXM_07370, kdpC, kdpB, kdpA, SHXM_05656
P-type ion transporter activity: GCA_001553435_06643, kdpA-2, GCA_001553435_06645, GCA_001553435_06646, GCA_001553435_06647
